Propanoate metabolism - Pandoraea oxalativorans
KEGG pathway pox00640
Organism: Pandoraea oxalativorans (Prokaryotes > Bacteria > Betaproteobacteria > Pandoraea)
Projected from a reference pathway through KEGG orthologs, so not all of it need apply to this organism.
Class: Metabolism > Carbohydrate metabolism

## Methylcitrate cycle (module M00982, complete in this genome)
(1) Oxaloacetate + Propanoyl-CoA <=> 2-Methylcitrate. 2-Methylcitrate + CoA <=> Propanoyl-CoA + Oxaloacetate + H2O (R00931, EC 2.3.3.5). Catalysed by 2-methylcitrate synthase: MB84_20460.
(2) 2-Methylcitrate => 2-Methyl-trans-aconitate. 2-Methylcitrate <=> 2-Methyl-trans-aconitate + H2O (R11263, EC 4.2.1.117). Catalysed by 2-methylcitrate dehydratase (2-methyl-trans-aconitate forming): MB84_20455.
(3) 2-Methyl-trans-aconitate <=> (Z)-But-2-ene-1,2,3-tricarboxylate (R11264, EC 5.3.3.-). Catalysed by 2-methylaconitate isomerase: MB84_20450.
* Alternative to steps 2-3: 2-Methylcitrate => (Z)-But-2-ene-1,2,3-tricarboxylate. 2-Methylcitrate <=> (Z)-But-2-ene-1,2,3-tricarboxylate + H2O (R04424, EC 4.2.1.79). Catalysed by 2-methylcitrate dehydratase: MB84_20445.
(4) (Z)-But-2-ene-1,2,3-tricarboxylate <=> (2S,3R)-3-Hydroxybutane-1,2,3-tricarboxylate. (2S,3R)-3-Hydroxybutane-1,2,3-tricarboxylate <=> (Z)-But-2-ene-1,2,3-tricarboxylate + H2O (R04425, EC 4.2.1.99). Catalysed by aconitate hydratase 2 / 2-methylisocitrate dehydratase: MB84_19885.
(5) (2S,3R)-3-Hydroxybutane-1,2,3-tricarboxylate <=> Succinate. (2S,3R)-3-Hydroxybutane-1,2,3-tricarboxylate <=> Pyruvate + Succinate (R00409, EC 4.1.3.30). Catalysed by methylisocitrate lyase: MB84_20465.
(6) Succinate => Fumarate. Quinone + Succinate <=> Hydroquinone + Fumarate (R02164, EC 1.3.5.1). Catalysed by succinate dehydrogenase flavoprotein subunit: MB84_13730; succinate dehydrogenase iron-sulfur subunit: MB84_13735; succinate dehydrogenase cytochrome b subunit: MB84_13720; succinate dehydrogenase membrane anchor subunit: MB84_13725.
(7) Fumarate => (S)-Malate. (S)-Malate <=> Fumarate + H2O (R01082, EC 4.2.1.2). Catalysed by fumarate hydratase, class I: MB84_09345; fumarate hydratase, class II: MB84_04365.
(8) (S)-Malate => Oxaloacetate. (S)-Malate + NAD+ <=> Oxaloacetate + NADH + H+ (R00342, EC 1.1.1.37). Catalysed by malate dehydrogenase: MB84_13710.

## Further reactions
* Propenoyl-CoA <=> 3-Hydroxypropionyl-CoA. 3-Hydroxypropionyl-CoA <=> Propenoyl-CoA + H2O (R03045, EC 4.2.1.17). Catalysed by enoyl-CoA hydratase: MB84_01765.
* 3-Oxopropanoate => Acetyl-CoA. 3-Oxopropanoate + CoA + NAD+ <=> Acetyl-CoA + CO2 + NADH + H+ (R00705, EC 1.2.1.18, 1.2.1.27). Catalysed by malonate-semialdehyde dehydrogenase (acetylating) / methylmalonate-semialdehyde dehydrogenase: MB84_06020, MB84_04355, MB84_00560.
* 3-Oxopropanoate => Acetyl-CoA. 3-Oxopropanoate + CoA + NADP+ <=> Acetyl-CoA + CO2 + NADPH + H+ (R00706, EC 1.2.1.18). Catalysed by malonate-semialdehyde dehydrogenase (acetylating) / methylmalonate-semialdehyde dehydrogenase: MB84_06020, MB84_04355, MB84_00560.
* Propanoyl-CoA <=> Propionyladenylate. Propionyladenylate + CoA <=> AMP + Propanoyl-CoA (R00926, EC 6.2.1.1, 6.2.1.17). Catalysed by acetyl-CoA synthetase: MB84_09360, MB84_11965, MB84_19035, MB84_19680; propionyl-CoA synthetase: MB84_21405.
* Propionyladenylate <=> Propanoate. ATP + Propanoate <=> Diphosphate + Propionyladenylate (R01354, EC 6.2.1.1, 6.2.1.17). Catalysed by acetyl-CoA synthetase: MB84_09360, MB84_11965, MB84_19035, MB84_19680; propionyl-CoA synthetase: MB84_21405.
* Propanoyl phosphate <=> Propanoyl-CoA. Propanoyl-CoA + Orthophosphate <=> Propanoyl phosphate + CoA (R00921, EC 2.3.1.8). Catalysed by phosphate acetyltransferase: MB84_08460.
* Enzyme N6-(dihydrolipoyl)lysine => Enzyme N6-(lipoyl)lysine. Enzyme N6-(dihydrolipoyl)lysine + NAD+ <=> Enzyme N6-(lipoyl)lysine + NADH + H+ (R07618, EC 1.8.1.4). Catalysed by dihydrolipoyl dehydrogenase: MB84_18975, MB84_14265.
* Propenoyl-CoA => Propanoyl-CoA. Propanoyl-CoA + NADP+ <=> Propenoyl-CoA + NADPH + H+ (R00919, EC 1.3.1.-). Catalysed by acrylyl-CoA reductase (NADPH): MB84_16085.
* 3-Oxopropanoate <=> beta-Alanine. L-Alanine + 3-Oxopropanoate <=> Pyruvate + beta-Alanine (R00907, EC 2.6.1.18). Catalysed by beta-alanine--pyruvate transaminase: MB84_06015.
* Acetyl-CoA => Malonyl-CoA. ATP + Acetyl-CoA + HCO3- <=> ADP + Orthophosphate + Malonyl-CoA (R00742, EC 6.4.1.2). Catalysed by acetyl-CoA carboxylase, biotin carboxylase subunit: MB84_01375, MB84_16760; acetyl-CoA carboxylase carboxyl transferase subunit alpha: MB84_13940; acetyl-CoA carboxylase carboxyl transferase subunit beta: MB84_13805; acetyl-CoA carboxylase biotin carboxyl carrier protein: MB84_01370.
* Malonyl-CoA => Acetyl-CoA. Malonyl-CoA <=> Acetyl-CoA + CO2 (R00233, EC 4.1.1.9). Catalysed by malonyl-CoA decarboxylase: MB84_10715.
* (S)-Methylmalonate semialdehyde => Propanoyl-CoA. (S)-Methylmalonate semialdehyde + CoA + NAD+ <=> Propanoyl-CoA + CO2 + NADH + H+ (R00935, EC 1.2.1.27). Catalysed by malonate-semialdehyde dehydrogenase (acetylating) / methylmalonate-semialdehyde dehydrogenase: MB84_06020, MB84_04355, MB84_00560.
* Succinate <=> Succinyl-CoA. ATP + Succinate + CoA <=> ADP + Orthophosphate + Succinyl-CoA (R00405, EC 6.2.1.5). Catalysed by succinyl-CoA synthetase alpha subunit: MB84_00855; succinyl-CoA synthetase beta subunit: MB84_00860.
* 2-Hydroxybutanoic acid <=> 2-Oxobutanoate. 2-Hydroxybutanoic acid + NAD+ <=> 2-Oxobutanoate + NADH + H+ (R01000, EC 1.1.1.27). Catalysed by L-lactate dehydrogenase: MB84_15970.
* Glycerone phosphate => Methylglyoxal. Glycerone phosphate <=> Methylglyoxal + Orthophosphate (R01016, EC 4.2.3.3). Catalysed by methylglyoxal synthase: MB84_23505.

## Modules complete in this genome
* Methylcitrate cycle (M00982)
